Phenylalanine, tyrosine and tryptophan biosynthesis in unclassified Christensenellaceae-Catabacteriaceae (metagenomic species pangenome msp_0314)
Subsystem of Gut microbiome atlas model msp_0314, a genome-scale metabolic model of unclassified Christensenellaceae-Catabacteriaceae (metagenomic species pangenome msp_0314). It holds 13 reactions.
The model file names no subsystems; reactions are grouped by the subsystem or pathway that their identifiers have in BiGG, VMH, KEGG or MetaCyc, so a group may be only a fragment of its pathway.

1. L-Serine hydro-lyase (adding indoleglycerol-phosphate) (rxn00474), EC 4.2.1.20
   L-Serine + indol → H2O + L-Tryptophan  (cytosol)

2. L-Arogenate hydro-lyase (decarboxylating) (rxn00490), EC 4.2.1.51, 4.2.1.91
   H+ + Pretyrosine → H2O + CO2 + L-Phenylalanine  (cytosol)

3. Phosphoenolpyruvate:D-erythrose-4-phosphate (rxn01332), EC 2.5.1.54, 4.1.2.15
   H2O + Phosphoenolpyruvate + D-Erythrose4-phosphate → Phosphate + H+ + DAHP  (cytosol)

4. 2-Dehydro-3-deoxy-D-arabino-heptonate 7-phosphate phosphate-lyase (rxn02212), EC 4.2.3.4, 4.6.1.3
   DAHP → Phosphate + H+ + 5-Dehydroquinate  (cytosol)

5. 3-Dehydroquinate hydro-lyase (rxn02213), EC 4.2.1.10
   5-Dehydroquinate → H2O + 3-Dehydroshikimate  (cytosol)

6. Shikimate:NADP+ 5-oxidoreductase (rxn01740), EC 1.1.1.25, 1.1.1.282
   NADP + Shikimate ⇌ NADPH + H+ + 3-Dehydroshikimate  (cytosol)

7. (1S,2R)-1-C-(indol-3-yl)glycerol 3-phosphate (rxn01682), EC 4.1.2.8, 4.2.1.20
   Glyceraldehyde3-phosphate + indol → Indoleglycerol phosphate  (cytosol)

8. ATP:shikimate 3-phosphotransferase (rxn01739), EC 2.7.1.71
   ATP + Shikimate → ADP + 3-phosphoshikimate  (cytosol)

9. Phosphoenolpyruvate:3-phosphoshikimate (rxn02476), EC 2.5.1.19
   Phosphoenolpyruvate + 3-phosphoshikimate ⇌ Phosphate + H+ + 5-O--1-Carboxyvinyl-3-phosphoshikimate  (cytosol)

10. 5-O-(1-Carboxyvinyl)-3-phosphoshikimate phosphate-lyase (rxn01255), EC 4.2.3.5
   5-O--1-Carboxyvinyl-3-phosphoshikimate → Phosphate + H+ + Chorismate  (cytosol)

11. Chorismate pyruvatemutase (rxn01256), EC 5.4.99.5
   Chorismate → Prephenate  (cytosol)

12. Prephenate hydro-lyase (decarboxylating) (rxn01000), EC 4.2.1.51, 4.2.1.91
   H+ + Prephenate → H2O + CO2 + Phenylpyruvate  (cytosol)

13. Prephenate:NAD+ oxidoreductase(decarboxylating) (rxn01268), EC 1.3.1.12, 1.3.1.43, 1.3.1.52
   NAD + Prephenate → NADH + CO2 + p-hydroxyphenylpyruvate  (cytosol)